Solute transport > primary active transport > ABC superfamily > ABC2 family
Oryza alta, MapMan bin assignment (PLAZA 5.0)

Identifier: 24.1.3.2
Parent bin: Solute transport > primary active transport > ABC superfamily
Child terms with annotated genes: Solute transport > primary active transport > ABC superfamily > ABC2 family > subfamily ABCA transporter (12); Solute transport > primary active transport > ABC superfamily > ABC2 family > subfamily ABCG transporter (98)

Solute transport > primary active transport > ABC superfamily > ABC2 family > subfamily ABCA transporter (12):
GWHGAZTO048393, GWHGAZTO048392, GWHGAZTO088163, GWHGAZTO097414, GWHGAZTO094954, GWHGAZTO039479, GWHGAZTO094956, GWHGAZTO050973, GWHGAZTO068858, GWHGAZTO094955, GWHGAZTO017138, GWHGAZTO048390

Solute transport > primary active transport > ABC superfamily > ABC2 family > subfamily ABCG transporter (98):
- GWHGAZTO056189
- GWHGAZTO027704
- GWHGAZTO098305
- GWHGAZTO061509
- GWHGAZTO003766
- GWHGAZTO091719
- GWHGAZTO038950
- GWHGAZTO014525
- GWHGAZTO089357
- GWHGAZTO032487
- GWHGAZTO062858
- GWHGAZTO051893
- GWHGAZTO022200
- GWHGAZTO030587
- GWHGAZTO064604
- GWHGAZTO039585
- GWHGAZTO050864
- GWHGAZTO063798
- GWHGAZTO049614
- GWHGAZTO010699
- GWHGAZTO087643
- GWHGAZTO044214
- GWHGAZTO089358
- GWHGAZTO017107
- GWHGAZTO054904
- GWHGAZTO003771
- GWHGAZTO039280
- GWHGAZTO009187
- GWHGAZTO032295
- GWHGAZTO012565
- GWHGAZTO048341
- GWHGAZTO008749
- GWHGAZTO068838
- GWHGAZTO088315
- GWHGAZTO007449
- GWHGAZTO058164
- GWHGAZTO001839
- GWHGAZTO003760
- GWHGAZTO050865
- GWHGAZTO050024
- GWHGAZTO066408
- GWHGAZTO066092
- GWHGAZTO046861
- GWHGAZTO067111
- GWHGAZTO000573
- GWHGAZTO059990
- GWHGAZTO005842
- GWHGAZTO002478
- GWHGAZTO098308
- GWHGAZTO053053
- GWHGAZTO003846
- GWHGAZTO065250
- GWHGAZTO082402
- GWHGAZTO097301
- GWHGAZTO055470
- GWHGAZTO001840
- GWHGAZTO023412
- GWHGAZTO028217
- GWHGAZTO077998
- GWHGAZTO067101
- GWHGAZTO055471
- GWHGAZTO056137
- GWHGAZTO056133
- GWHGAZTO089359
- GWHGAZTO094915
- GWHGAZTO003094
- GWHGAZTO034576
- GWHGAZTO080241
- GWHGAZTO003767
- GWHGAZTO046262
- GWHGAZTO073246
- GWHGAZTO011516
- GWHGAZTO033341
- GWHGAZTO090729
- GWHGAZTO057168
- GWHGAZTO081540
- GWHGAZTO041466
- GWHGAZTO061103
- GWHGAZTO062275
- GWHGAZTO010028
- GWHGAZTO067109
- GWHGAZTO053501
- GWHGAZTO097302
- GWHGAZTO097307
- GWHGAZTO083483
- GWHGAZTO040972
- GWHGAZTO067103
- GWHGAZTO087989
- GWHGAZTO077557
- GWHGAZTO023414
- GWHGAZTO043143
- GWHGAZTO096194
- GWHGAZTO056132
- GWHGAZTO032490
- GWHGAZTO069083
- GWHGAZTO017359
- GWHGAZTO093689
- GWHGAZTO097308
